Pathway: Cyanoamino acid metabolism - Mycobacterium shigaense
KEGG pathway mshg00460
Organism: Mycobacterium shigaense (Prokaryotes > Bacteria > Actinomycetota > Mycobacterium)
Projected from a reference pathway through KEGG orthologs, so not all of it need apply to this organism.
Class: Metabolism > Metabolism of other amino acids

Reactions
  Formamide => Ammonia. Formamide + H2O <=> Formate + Ammonia (R00524, EC 3.5.1.49). Catalysed by formamidase: MSG_01293.
  L-Asparagine => L-Aspartate. L-Asparagine + H2O <=> L-Aspartate + Ammonia (R00485, EC 3.5.1.1). Catalysed by L-asparaginase: ansA (MSG_02216).
  3-Cyano-L-alanine => gamma-Glutamyl-beta-cyanoalanine. 3-Cyano-L-alanine + L-Glutamate <=> gamma-Glutamyl-beta-cyanoalanine + H2O (R03970, EC 2.3.2.2). Catalysed by gamma-glutamyltranspeptidase / glutathione hydrolase: ggtA (MSG_04423).
  3-Aminopropiononitrile => gamma-Glutamyl-beta-aminopropiononitrile. 3-Aminopropiononitrile + L-Glutamate <=> gamma-Glutamyl-beta-aminopropiononitrile + H2O (R03971, EC 2.3.2.2). Catalysed by gamma-glutamyltranspeptidase / glutathione hydrolase: ggtA.
  Dhurrin => (S)-4-Hydroxymandelonitrile. Dhurrin + H2O <=> (S)-4-Hydroxymandelonitrile + beta-D-Glucose (R10035, EC 3.2.1.21). Catalysed by beta-glucosidase: bglS (MSG_00375).
  Glycine <=> L-Serine. 5,10-Methylenetetrahydrofolate + Glycine + H2O <=> Tetrahydrofolate + L-Serine (R00945, EC 2.1.2.1). Catalysed by glycine hydroxymethyltransferase: glyA (MSG_03934).
  Prunasin => Mandelonitrile. Prunasin + H2O <=> Mandelonitrile + D-Glucose (R02558, EC 3.2.1.21). Catalysed by beta-glucosidase: bglS.
  Amygdalin => Prunasin. Prunasin + D-Glucose <=> Amygdalin + H2O (R02985, EC 3.2.1.21). Catalysed by beta-glucosidase: bglS.
  Lotaustralin => (2R)-2-Hydroxy-2-methylbutanenitrile. Lotaustralin + H2O <=> (2R)-2-Hydroxy-2-methylbutanenitrile + beta-D-Glucose (R10039, EC 3.2.1.21). Catalysed by beta-glucosidase: bglS.
  Linamarin => Acetone cyanohydrin. Linamarin + H2O <=> Acetone cyanohydrin + beta-D-Glucose (R10040, EC 3.2.1.21). Catalysed by beta-glucosidase: bglS.
